Pathway: Novobiocin biosynthesis - Marinobacterium iners
KEGG pathway mgeo00401
Organism: Marinobacterium iners (Prokaryotes > Bacteria > other Gammaproteobacteria > Marinobacterium)
Projected from a reference pathway through KEGG orthologs, so not all of it need apply to this organism.
Class: Metabolism > Biosynthesis of other secondary metabolites

## Reactions
  L-Tyrosine <=> 3-(4-Hydroxyphenyl)pyruvate. L-Tyrosine + 2-Oxoglutarate <=> 3-(4-Hydroxyphenyl)pyruvate + L-Glutamate (R00734, EC 2.6.1.1, 2.6.1.9). Catalysed by aspartate aminotransferase: CFI10_10980, CFI10_15310; aspartate aminotransferase: CFI10_12535; histidinol-phosphate aminotransferase: CFI10_05740, CFI10_10800.
  Prephenate => 3-(4-Hydroxyphenyl)pyruvate. Prephenate + NAD+ <=> 3-(4-Hydroxyphenyl)pyruvate + CO2 + NADH + H+ (R01728, EC 1.3.1.12). Catalysed by cyclohexadieny/prephenate dehydrogenase / 3-phosphoshikimate 1-carboxyvinyltransferase: CFI10_05745.
